Hypericibacter-adhaerens (paromita98/RECONSTRUCTION-OF-GENOME-SCALE-METABOLIC-MODEL): glutathione-mediated detoxification II
Organism: Hypericibacter adhaerens
8 reactions and 12 genes.

1. glutathione gamma-glutamylaminopeptidase, EC 3.4.19.13
   H2O + GSH -> L-Glutamate + Cys-Gly  (cytosol)
   Genes: NZ_CP042582_1_3180995_3179436 or NZ_CP042582_1_590370_588928 or NZ_CP042582_1_771202_772773
   KEGG R00494; MetaNetX MNXR100136

2. L-Cysteine hydrogen-sulfide-lyase (deaminating; pyruvate-forming), EC 4.4.1.1, 4.2.1.15
   H2O + L-Cysteine -> H+ + Pyruvate + NH3 + H2S  (cytosol)
   Genes: NZ_CP042582_1_2001682_2000567 or NZ_CP042582_1_2053020_2051755 or NZ_CP042582_1_2345507_2344350 or NZ_CP042582_1_3045948_3047219 or NZ_CP042582_1_3414638_3413553 or NZ_CP042582_1_4412804_4411545 or NZ_CP042582_1_4787414_4786149 or NZ_CP042582_1_4916382_4915231
   KEGG R00782; MetaNetX MNXR96994

3. L-Cystine L-Cysteine-lyase (deaminating), EC 4.4.1.1, 4.2.1.15
   H2O + L-Cystine <-> Pyruvate + NH3 + Thiocysteine  (cytosol)
   Genes: NZ_CP042582_1_2001682_2000567 or NZ_CP042582_1_2053020_2051755 or NZ_CP042582_1_2345507_2344350 or NZ_CP042582_1_3045948_3047219 or NZ_CP042582_1_3414638_3413553 or NZ_CP042582_1_4412804_4411545 or NZ_CP042582_1_4787414_4786149 or NZ_CP042582_1_4916382_4915231
   KEGG R02408; MetaNetX MNXR96943

4. Cystathionine L-homocysteine-lyase (deaminating), EC 4.4.1.13, 4.4.1.6, 4.4.1.8
   H2O + Cystathionine -> Pyruvate + NH3 + Homocysteine  (cytosol)
   Genes: NZ_CP042582_1_2762627_2763820

5. Selenocystathionine L-homocysteine-lyase (deaminating), EC 4.4.1.13, 4.4.1.6, 4.4.1.8
   H2O + Selenocystathionine -> Pyruvate + NH3 + Selenohomocysteine  (cytosol)
   Genes: NZ_CP042582_1_2762627_2763820
   KEGG R04941; MetaNetX MNXR104316

6. S-Alkyl-L-cysteine alkylthiol-lyase (deaminating), EC 4.4.1.13, 4.4.1.6, 4.4.1.8
   H2O + H+ + S-Alkyl-L-cysteine -> Pyruvate + NH3 + Alkyl thiol  (cytosol)
   Genes: NZ_CP042582_1_2762627_2763820
   KEGG R02953; MetaNetX MNXR107849

7. RS-CH2-CH(NH3+)COO- thiol-lyase (deaminating), EC 4.4.1.13, 4.4.1.6, 4.4.1.8
   H2O + H+ + S-Aryl-L-cysteine -> Pyruvate + NH3 + RSH  (cytosol)
   Genes: NZ_CP042582_1_2762627_2763820
   KEGG R03528; MetaNetX MNXR108231

8. L-cystathionine L-homocysteine-lyase (deaminating; pyruvate-forming), EC 4.4.1.13, 4.4.1.6, 4.4.1.8
   H2O + (2R)-2-azaniumyl-4-{[(2R)-2-azaniumyl-2-carboxylatoethyl]sulfanyl}butanoate -> Pyruvate + NH3 + Homocysteine  (cytosol)
   Genes: NZ_CP042582_1_2762627_2763820

Genes: NZ_CP042582_1_3180995_3179436, NZ_CP042582_1_590370_588928, NZ_CP042582_1_771202_772773, NZ_CP042582_1_2001682_2000567, NZ_CP042582_1_2053020_2051755, NZ_CP042582_1_2345507_2344350, NZ_CP042582_1_3045948_3047219, NZ_CP042582_1_3414638_3413553, NZ_CP042582_1_4412804_4411545, NZ_CP042582_1_4787414_4786149, NZ_CP042582_1_4916382_4915231, NZ_CP042582_1_2762627_2763820